FAD biosynthesis in Prevotella communis

Class: Cofactor biosynthesis. Proteins placed by automatic annotation (unreviewed entries).

Sub-pathway: FAD from FMN
Step 1 of 1: FAD synthase (EC 2.7.7.2); riboflavin kinase (EC 2.7.1.26). Genes: SAMN04487901_10141 (A0A1H0GBC2)
  FMN + ATP + H(+) = FAD + diphosphate [RHEA:17237]
  riboflavin + ATP = FMN + ADP + H(+) [RHEA:14357]
